# Lysosome - Algoriphagus halophilus
KEGG pathway ahap04142
Organism: Algoriphagus halophilus (Prokaryotes > Bacteria > Bacteroidota > Algoriphagus)
The steps and any description are KEGG's general ones. This genome's genes are matched to them by orthology.
Only part of this genome's gene assignments is listed here.
Class: Cellular Processes > Transport and catabolism

## Genes
V8V91_13570: alpha-L-fucosidase [K01206; EC 3.2.1.51]
